A KEGG organism pathway
Organism: Bifidobacterium eulemuris (Prokaryotes > Bacteria > Actinomycetota > Bifidobacterium)
Derived from the reference map by orthology, which does not show that the pathway is active here.

Reactions:
L-Leucine <=> 4-Methyl-2-oxopentanoate. L-Leucine + 2-Oxoglutarate <=> 4-Methyl-2-oxopentanoate + L-Glutamate (R01090, EC 2.6.1.42). Catalysed by branched-chain amino acid aminotransferase: BE0216_01295.
Enzyme N6-(dihydrolipoyl)lysine => Enzyme N6-(lipoyl)lysine. Enzyme N6-(dihydrolipoyl)lysine + NAD+ <=> Enzyme N6-(lipoyl)lysine + NADH + H+ (R07618, EC 1.8.1.4). Catalysed by dihydrolipoyl dehydrogenase: lpdA (BE0216_03160).
Propanoyl-CoA => (S)-Methylmalonyl-CoA. ATP + Propanoyl-CoA + HCO3- <=> ADP + Orthophosphate + (S)-Methylmalonyl-CoA (R01859, EC 6.4.1.3). Catalysed by propionyl-CoA carboxylase beta subunit: BE0216_08965; acetyl-CoA/propionyl-CoA/long-chain acyl-CoA carboxylase, biotin carboxylase, biotin carboxyl carrier protein: BE0216_08960.
(S)-Methylmalonate semialdehyde => Methylmalonate. (S)-Methylmalonate semialdehyde + NAD+ + H2O <=> Methylmalonate + NADH + H+ (R03869, EC 1.2.1.3). Catalysed by aldehyde dehydrogenase (NAD+): BE0216_04230.
L-Valine <=> 3-Methyl-2-oxobutanoic acid. L-Valine + 2-Oxoglutarate <=> 3-Methyl-2-oxobutanoic acid + L-Glutamate (R01214, EC 2.6.1.42). Catalysed by branched-chain amino acid aminotransferase: BE0216_01295.
L-Isoleucine <=> (S)-3-Methyl-2-oxopentanoic acid. L-Isoleucine + 2-Oxoglutarate <=> (S)-3-Methyl-2-oxopentanoic acid + L-Glutamate (R02199, EC 2.6.1.42). Catalysed by branched-chain amino acid aminotransferase: BE0216_01295.

This pathway is Valine, leucine and isoleucine degradation - Bifidobacterium eulemuris.
KEGG pathway beu00280
Class: Metabolism > Amino acid metabolism
